# Bacillus licheniformis SRCM100141

Carbohydrate-active enzymes of this genome, by CAZy family (locus or protein name [GenBank protein]).
Taxonomy ID: 1402
Lineage: cellular organisms; Bacteria; Bacillati; Bacillota; Bacilli; Caryophanales; Bacillaceae; Bacillus; Bacillus subtilis group
Glycoside Hydrolases (GH) in 67 proteins; GlycosylTransferases (GT) in 49 proteins; Polysaccharide Lyases (PL) in 8 proteins; Carbohydrate Esterases (CE) in 13 proteins; Auxiliary Activitys (AA) in 1 proteins; Carbohydrate-Binding Modules (CBM) in 29 proteins

GH1
  S100141_01975 (BglA) [ARW43296.1]
  S100141_04235 [ARW45487.1]
  S100141_03649 (BglB) [ARW44943.1]
  S100141_03694 [ARW44988.1]
  S100141_03678 [ARW44972.1]
  S100141_04609 [ARW45847.1]
GH3
  S100141_04046 [ARW45303.1]
GH3+CBM92+CBM6
  S100141_03076 (BglX) [ARW44371.1]
GH4
  S100141_00622 (MelA) [ARW41945.1]
  S100141_04182 [ARW45434.1]
  S100141_03567 (CelF) [ARW44861.1]
  S100141_04723 (GlvA) [ARW45961.1]
GH5
  S100141_01268 [ARW42590.1]
  S100141_01269 [ARW42591.1]
GH5+CBM3
  S100141_01476 [ARW42798.1]
GH9
  S100141_01265 (fragment) [ARW42587.1]
GH9+CBM3
  S100141_01266 (fragment) [ARW42588.1]
GH12
  S100141_02791 [ARW44086.1]
GH13
  S100141_00139 (MalZ) [ARW41483.1]
  S100141_04514 [ARW45752.1]
  S100141_02788 [ARW44083.1]
  S100141_04506 (AmyA) [ARW45744.1]
  S100141_04660 (TreC) [ARW45898.1]
GH18
  S100141_04187 (fragment) [ARW45439.1]
  S100141_04186 (fragment) [ARW45438.1]
GH18+CBM5
  S100141_04185 [ARW45437.1]
GH23
  S100141_04956 [ARW46174.1]
  S100141_00736 [ARW42059.1]
  S100141_01617 [ARW42939.1]
GH25+CBM50
  S100141_05011 [ARW46229.1]
GH25+CBM50+CBM50
  S100141_02363 [ARW43683.1]
GH26
  S100141_04585 (GmuG) [ARW45823.1]
GH28
  S100141_03044 [ARW44339.1]
GH31
  S100141_01506 [ARW42828.1]
  S100141_03075 (YicI) [ARW44370.1]
GH32
  S100141_03188 (LevB) [ARW44483.1]
  S100141_03493 (SacA) [ARW44787.1]
  S100141_03659 [ARW44953.1]
GH32+CBM66
  S100141_02248 [ARW43568.1]
GH42
  S100141_00868 (LacZ) [ARW42190.1]
  S100141_03759 (BgaB) [ARW45053.1]
  S100141_04295 [ARW45547.1]
GH43
  S100141_02508 [ARW43827.1]
  S100141_00779 (fragment) [ARW42102.1]
  S100141_03700 (fragment) [ARW44994.1]
  S100141_00780 (fragment) [ARW42103.1]
GH43+CBM91
  S100141_04731 (XynD) [ARW45969.1]
  S100141_04732 (XynB) [ARW45970.1]
GH48
  S100141_01267 [ARW42589.1]
GH51
  S100141_02500 (AbfA) [ARW43819.1]
GH53
  S100141_03758 [ARW45052.1]
GH65
  S100141_04513 (MapA) [ARW45751.1]
GH68
  S100141_03187 (SacB) [ARW44482.1]
GH73
  S100141_02370 [ARW43690.1]
  S100141_02817 [ARW44112.1]
  S100141_00164 [ARW41507.1]
  S100141_03297 [ARW44591.1]
GH105
  S100141_00856 (YteR) [ARW42178.1]
  S100141_02645 [ARW43964.1]
GH126
  S100141_03711 (fragment) [ARW45005.1]
GH171
  S100141_04045 (NagZ) [ARW45302.1]
GHnc
  S100141_00268 [ARW41593.1]
GT1
  S100141_04707 [ARW45945.1]
  S100141_04378 [ARW45630.1]
  S100141_01333 [ARW42655.1]
GT2
  S100141_03166 (EpsJ) [ARW44461.1]
  S100141_03168 (EpsH) [ARW44463.1]
  S100141_03667 [ARW44961.1]
  S100141_03275 (TuaG) [ARW44569.1]
  S100141_03633 (BcsA) [ARW44927.1]
  S100141_03715 (MgdA) [ARW45009.1]
  S100141_04673 [ARW45911.1]
  S100141_03171 (EpsE) [ARW44466.1]
  S100141_03490 [ARW44784.1]
  S100141_04751 (ArnC) [ARW45989.1]
  S100141_03291 [ARW44585.1]
  S100141_01569 (Dpm1) [ARW42891.1]
GT4
  S100141_03274 (TuaH) [ARW44568.1]
  S100141_03172 (EpsD) [ARW44467.1]
  S100141_01803 [ARW43124.1]
  S100141_03292 (TagF) [ARW44586.1]
  S100141_01621 (WaaG) [ARW42943.1]
  S100141_00280 (TagE) [ARW41605.1]
  S100141_02081 [ARW43401.1]
  S100141_03170 (EpsF) [ARW44465.1]
  S100141_03280 (TuaC) [ARW44574.1]
  S100141_02674 [ARW43993.1]
GT4+GT2
  S100141_04672 [ARW45910.1]
GT5
  S100141_02711 (GlgA) [ARW44030.1]
GT8
  S100141_03544 (WaaJ) [ARW44838.1]
GT26
  S100141_03295 (TagA) [ARW44589.1]
GT28
  S100141_01750 (UgtP) [ARW43071.1]
  S100141_02774 [ARW44069.1]
  S100141_01125 (MurG) [ARW42447.1]
GT35
  S100141_02710 (fragment) [ARW44029.1]
  S100141_02708 (GlgP) (fragment) [ARW44027.1]
  S100141_02709 (fragment) [ARW44028.1]
GT51
  S100141_00565 [ARW41888.1]
  S100141_03456 [ARW44750.1]
  S100141_02871 [ARW44166.1]
  S100141_01789 (MrcA) [ARW43110.1]
  S100141_00112 [ARW41456.1]
GT119
  S100141_03504 [ARW44798.1]
  S100141_03505 [ARW44799.1]
  S100141_01124 [ARW42446.1]
  S100141_04501 [ARW45739.1]
  S100141_01086 [ARW42408.1]
  S100141_04500 [ARW45738.1]
GT122
  S100141_03169 [ARW44464.1]
GTnc
  S100141_04671 [ARW45909.1]
PL1
  S100141_02532 [ARW43851.1]
  S100141_00890 [ARW42212.1]
  S100141_03610 [ARW44904.1]
PL3
  S100141_03220 (PelC) [ARW44514.1]
PL9
  S100141_01483 [ARW42805.1]
PL11
  S100141_00861 (YesW) [ARW42183.1]
  S100141_00865 (YesX) [ARW42187.1]
PL26
  S100141_00869 [ARW42191.1]
CE4
  S100141_04695 [ARW45933.1]
  S100141_01870 (PdaA) (fragment) [ARW43191.1]
  S100141_04505 [ARW45743.1]
  S100141_01281 [ARW42603.1]
  S100141_04033 [ARW45295.1]
CE7
  S100141_04227 [ARW45479.1]
CE8
  S100141_03031 [ARW44326.1]
CE9
  S100141_03814 [ARW45104.1]
CE12
  S100141_00867 (RgaE) [ARW42189.1]
  S100141_00864 [ARW42186.1]
  S100141_03581 (fragment) [ARW44875.1]
  S100141_00858 [ARW42180.1]
CE14
  S100141_01804 [ARW43125.1]
AA10
  S100141_04369 [ARW45621.1]
CBM34+GH13
  S100141_04508 [ARW45746.1]
CBM48+GH13
  S100141_02623 (fragment) [ARW43942.1]
  S100141_02714 (GlgB) [ARW44033.1]
CBM50
  S100141_01859 [ARW43180.1]
  S100141_00276 (CwlA) [ARW41601.1]
  S100141_00398 (AmiA) [ARW41721.1]
  S100141_01002 [ARW42324.1]
  S100141_00825 [ARW42147.1]
  S100141_02418 [ARW43738.1]
  S100141_02334 [ARW43654.1]
CBM50+CBM50
  S100141_00792 (CwlJ) [ARW42114.1]
  S100141_01626 [ARW42948.1]
  S100141_01866 (LytM) [ARW43187.1]
  S100141_00477 (LytE) [ARW41800.1]
CBM50+CBM50+CBM50+CBM50
  S100141_01681 (LytF) [ARW43002.1]
CBM50+CBM50+GH18
  S100141_03869 [ARW45153.1]
  S100141_01337 [ARW42659.1]
CBM63
  S100141_01689 [ARW43010.1]
CBM68
  S100141_02624 [ARW43943.1]